One subsystem of Planktothrix_mougeotii_NIVA-CYA_405_net_KBase_model (jackmeersman/ComputationalBiologyResearch), a genome-scale metabolic model of Planktothrix mougeotii: 6 reactions and 8 genes.
The model file names no subsystems; reactions are grouped by the subsystem or pathway that their identifiers have in BiGG, VMH, KEGG or MetaCyc, so a group may be only a fragment of its pathway.

1. ATP:D-ribulose-5-phosphate 1-phosphotransferase, EC 2.7.1.19
   ATP + D-Ribulose5-phosphate <=> ADP + H+ + D-Ribulose 1,5-bisphosphate  (cytosol_0)
   Genes: kb|g.215939.CDS.1129

2. 3 phospho D glycerate carboxy lyase dimerizing D ribulose 1 5 bisphosphate forming, EC 4.1.1.39
   H2O + CO2 + D-Ribulose 1,5-bisphosphate <=> 2 H+ + 2 3-Phosphoglycerate  (cytosol_0)
   Genes: ((kb|g.215939.CDS.2752)) or ((kb|g.215939.CDS.2486))

3. Sedoheptulose 1,7-bisphosphate D-glyceraldehyde-3-phosphate-lyase, EC 4.1.2.-, 4.1.2.13
   Sedoheptulose 1,7-bisphosphate <=> Glycerone-phosphate + D-Erythrose4-phosphate  (cytosol_0)
   Genes: kb|g.215939.CDS.11

4. D Fructose 6 phosphate D glyceraldehyde 3 phosphate glycolaldehyde transferase, EC 2.2.1.1
   D-fructose-6-phosphate + Glyceraldehyde3-phosphate <=> D-Xylulose5-phosphate + D-Erythrose4-phosphate  (cytosol_0)
   Genes: kb|g.215939.CDS.3972 or kb|g.215939.CDS.2042

5. Sedoheptulose 1,7-bisphosphate 1-phosphohydrolase, EC 3.1.3.11, 3.1.3.37
   H2O + Sedoheptulose 1,7-bisphosphate => Phosphate + Sedoheptulose7-phosphate  (cytosol_0)
   Genes: kb|g.215939.CDS.428

6. D fructose 6 phosphate D erythrose 4 phosphate lyase adding phosphate acetyl phosphate forming, EC 4.1.2.22
   Phosphate + D-fructose-6-phosphate => H2O + Acetylphosphate + D-Erythrose4-phosphate  (cytosol_0)
   Genes: kb|g.215939.CDS.4660

Subsystem: Carbon fixation in photosynthetic organisms